Lipoprotein biosynthesis (diacylglyceryl transfer) in Vreelandella nigrificans

Class: Protein modification. Proteins placed by automatic annotation (unreviewed entries).

Member: phosphatidylglycerol--prolipoprotein diacylglyceryl transferase (EC 2.5.1.145). Genes: lgt (CPA45_12835, A0A2A4HJV6)
  L-cysteinyl-[prolipoprotein] + a 1,2-diacyl-sn-glycero-3-phospho-(1'-sn-glycerol) = an S-1,2-diacyl-sn-glyceryl-L-cysteinyl-[prolipoprotein] + sn-glycerol 1-phosphate + H(+) [RHEA:56712]
